Pathway: Fatty acid degradation - Brucella pseudintermedia
KEGG pathway bpsn00071
Organism: Brucella pseudintermedia (Prokaryotes > Bacteria > Alphaproteobacteria > Brucella)
Genes are placed on KEGG's reference pathway by orthology. The organism may not use every step.
Class: Metabolism > Lipid metabolism

[beta-Oxidation (module M00087, partly present)]
1. Palmitoyl-CoA => trans-Hexadec-2-enoyl-CoA. Palmitoyl-CoA + FAD <=> trans-Hexadec-2-enoyl-CoA + FADH2 (R01279, EC 1.3.8.7). Catalysed by acyl-CoA dehydrogenase: NIK97_05760.
2. trans-Hexadec-2-enoyl-CoA <=> (S)-3-Hydroxyhexadecanoyl-CoA. (S)-3-Hydroxyhexadecanoyl-CoA <=> trans-Hexadec-2-enoyl-CoA + H2O (R04738, EC 4.2.1.17). Catalysed by enoyl-CoA hydratase: NIK97_09375; 3-hydroxyacyl-CoA dehydrogenase / enoyl-CoA hydratase / 3-hydroxybutyryl-CoA epimerase: NIK97_19205.
3. (S)-3-Hydroxyhexadecanoyl-CoA <=> 3-Oxopalmitoyl-CoA. (S)-3-Hydroxyhexadecanoyl-CoA + NAD+ <=> 3-Oxopalmitoyl-CoA + NADH + H+ (R04737, EC 1.1.1.35). Catalysed by 3-hydroxyacyl-CoA dehydrogenase / enoyl-CoA hydratase / 3-hydroxybutyryl-CoA epimerase: NIK97_19205.
4. 3-Oxopalmitoyl-CoA <=> Tetradecanoyl-CoA + Acetyl-CoA. Reaction R03991. No gene is listed for this step.
5. Tetradecanoyl-CoA => trans-Tetradec-2-enoyl-CoA. Tetradecanoyl-CoA + FAD <=> trans-Tetradec-2-enoyl-CoA + FADH2 (R03990, EC 1.3.8.7). Catalysed by acyl-CoA dehydrogenase: NIK97_05760.
6. trans-Tetradec-2-enoyl-CoA <=> (S)-3-Hydroxytetradecanoyl-CoA. (S)-3-Hydroxytetradecanoyl-CoA <=> trans-Tetradec-2-enoyl-CoA + H2O (R04740, EC 4.2.1.17). Catalysed by enoyl-CoA hydratase: NIK97_09375; 3-hydroxyacyl-CoA dehydrogenase / enoyl-CoA hydratase / 3-hydroxybutyryl-CoA epimerase: NIK97_19205.
7. (S)-3-Hydroxytetradecanoyl-CoA <=> 3-Oxotetradecanoyl-CoA. (S)-3-Hydroxytetradecanoyl-CoA + NAD+ <=> 3-Oxotetradecanoyl-CoA + NADH (R04739, EC 1.1.1.35). Catalysed by 3-hydroxyacyl-CoA dehydrogenase / enoyl-CoA hydratase / 3-hydroxybutyryl-CoA epimerase: NIK97_19205.
8. 3-Oxotetradecanoyl-CoA <=> Lauroyl-CoA + Acetyl-CoA. Reaction R03858. No gene is listed for this step.
9. Lauroyl-CoA => 2-trans-Dodecenoyl-CoA. Lauroyl-CoA + FAD <=> 2-trans-Dodecenoyl-CoA + FADH2 (R03857, EC 1.3.8.7). Catalysed by acyl-CoA dehydrogenase: NIK97_05760.
10. 2-trans-Dodecenoyl-CoA <=> (S)-3-Hydroxydodecanoyl-CoA. (S)-3-Hydroxydodecanoyl-CoA <=> 2-trans-Dodecenoyl-CoA + H2O (R04170, EC 4.2.1.17). Catalysed by enoyl-CoA hydratase: NIK97_09375; 3-hydroxyacyl-CoA dehydrogenase / enoyl-CoA hydratase / 3-hydroxybutyryl-CoA epimerase: NIK97_19205.
11. (S)-3-Hydroxydodecanoyl-CoA <=> 3-Oxododecanoyl-CoA. (S)-3-Hydroxydodecanoyl-CoA + NAD+ <=> 3-Oxododecanoyl-CoA + NADH + H+ (R04741, EC 1.1.1.35). Catalysed by 3-hydroxyacyl-CoA dehydrogenase / enoyl-CoA hydratase / 3-hydroxybutyryl-CoA epimerase: NIK97_19205.
12. 3-Oxododecanoyl-CoA <=> Decanoyl-CoA + Acetyl-CoA. Reaction R04742. No gene is listed for this step.
13. Decanoyl-CoA => trans-Dec-2-enoyl-CoA. Decanoyl-CoA + FAD <=> trans-Dec-2-enoyl-CoA + FADH2 (R04754, EC 1.3.8.7). Catalysed by acyl-CoA dehydrogenase: NIK97_05760.
14. trans-Dec-2-enoyl-CoA <=> (S)-Hydroxydecanoyl-CoA. (S)-Hydroxydecanoyl-CoA <=> trans-Dec-2-enoyl-CoA + H2O (R04744, EC 4.2.1.17). Catalysed by enoyl-CoA hydratase: NIK97_09375; 3-hydroxyacyl-CoA dehydrogenase / enoyl-CoA hydratase / 3-hydroxybutyryl-CoA epimerase: NIK97_19205.
15. (S)-Hydroxydecanoyl-CoA <=> 3-Oxodecanoyl-CoA. Reaction R04743. No gene is listed for this step.
16. 3-Oxodecanoyl-CoA <=> Octanoyl-CoA + Acetyl-CoA. Reaction R03778. No gene is listed for this step.
17. Octanoyl-CoA => trans-Oct-2-enoyl-CoA. Octanoyl-CoA + FAD <=> trans-Oct-2-enoyl-CoA + FADH2 (R03777, EC 1.3.8.7). Catalysed by acyl-CoA dehydrogenase: NIK97_05760.
18. trans-Oct-2-enoyl-CoA <=> (S)-3-Hydroxyoctanoyl-CoA. (S)-3-Hydroxyoctanoyl-CoA <=> trans-Oct-2-enoyl-CoA + H2O (R04746, EC 4.2.1.17). Catalysed by enoyl-CoA hydratase: NIK97_09375; 3-hydroxyacyl-CoA dehydrogenase / enoyl-CoA hydratase / 3-hydroxybutyryl-CoA epimerase: NIK97_19205.
19. (S)-3-Hydroxyoctanoyl-CoA <=> 3-Oxooctanoyl-CoA. (S)-3-Hydroxyoctanoyl-CoA + NAD+ <=> 3-Oxooctanoyl-CoA + NADH + H+ (R04745, EC 1.1.1.35). Catalysed by 3-hydroxyacyl-CoA dehydrogenase / enoyl-CoA hydratase / 3-hydroxybutyryl-CoA epimerase: NIK97_19205.
20. 3-Oxooctanoyl-CoA <=> Hexanoyl-CoA + Acetyl-CoA. Reaction R04747. No gene is listed for this step.
21. Hexanoyl-CoA => trans-Hex-2-enoyl-CoA. Hexanoyl-CoA + FAD <=> trans-Hex-2-enoyl-CoA + FADH2 (R04751, EC 1.3.8.1, 1.3.8.7). Catalysed by butyryl-CoA dehydrogenase: NIK97_14580; acyl-CoA dehydrogenase: NIK97_05760.
22. trans-Hex-2-enoyl-CoA <=> (S)-Hydroxyhexanoyl-CoA. (S)-Hydroxyhexanoyl-CoA <=> trans-Hex-2-enoyl-CoA + H2O (R04749, EC 4.2.1.17). Catalysed by enoyl-CoA hydratase: NIK97_09375; 3-hydroxyacyl-CoA dehydrogenase / enoyl-CoA hydratase / 3-hydroxybutyryl-CoA epimerase: NIK97_19205.
23. (S)-Hydroxyhexanoyl-CoA <=> 3-Oxohexanoyl-CoA. (S)-Hydroxyhexanoyl-CoA + NAD+ <=> 3-Oxohexanoyl-CoA + NADH + H+ (R04748, EC 1.1.1.35). Catalysed by 3-hydroxyacyl-CoA dehydrogenase / enoyl-CoA hydratase / 3-hydroxybutyryl-CoA epimerase: NIK97_19205.
24. 3-Oxohexanoyl-CoA <=> Butanoyl-CoA + Acetyl-CoA. Acetyl-CoA + Butanoyl-CoA <=> CoA + 3-Oxohexanoyl-CoA (R01177, EC 2.3.1.9). Catalysed by acetyl-CoA C-acetyltransferase: NIK97_07415, NIK97_14575, NIK97_19200.
25. Butanoyl-CoA => Crotonoyl-CoA. Butanoyl-CoA + FAD <=> FADH2 + Crotonoyl-CoA (R01175, EC 1.3.8.1, 1.3.8.7). Catalysed by butyryl-CoA dehydrogenase: NIK97_14580; acyl-CoA dehydrogenase: NIK97_05760.
26. Crotonoyl-CoA <=> (S)-3-Hydroxybutanoyl-CoA. (S)-3-Hydroxybutanoyl-CoA <=> Crotonoyl-CoA + H2O (R03026, EC 4.2.1.17). Catalysed by enoyl-CoA hydratase: NIK97_09375; 3-hydroxyacyl-CoA dehydrogenase / enoyl-CoA hydratase / 3-hydroxybutyryl-CoA epimerase: NIK97_19205.
27. (S)-3-Hydroxybutanoyl-CoA <=> Acetoacetyl-CoA. (S)-3-Hydroxybutanoyl-CoA + NAD+ <=> Acetoacetyl-CoA + NADH + H+ (R01975, EC 1.1.1.35). Catalysed by 3-hydroxyacyl-CoA dehydrogenase / enoyl-CoA hydratase / 3-hydroxybutyryl-CoA epimerase: NIK97_19205.
28. Acetoacetyl-CoA <=> Acetyl-CoA. 2 Acetyl-CoA <=> CoA + Acetoacetyl-CoA (R00238, EC 2.3.1.9). Catalysed by acetyl-CoA C-acetyltransferase: NIK97_07415, NIK97_14575, NIK97_19200.

[Further reactions]
Hexadecanoic acid <=> Palmitoyl-CoA. ATP + Hexadecanoic acid + CoA <=> AMP + Palmitoyl-CoA + Diphosphate (R01280, EC 6.2.1.3). Catalysed by long-chain-fatty-acid---CoA ligase: NIK97_10790.
(S)-3-Hydroxybutanoyl-CoA <=> (R)-3-Hydroxybutanoyl-CoA (R03276, EC 5.1.2.3). Catalysed by 3-hydroxyacyl-CoA dehydrogenase / enoyl-CoA hydratase / 3-hydroxybutyryl-CoA epimerase: NIK97_19205.
Glutaryl-CoA => Crotonoyl-CoA. Glutaryl-CoA + FAD <=> FADH2 + Crotonoyl-CoA + CO2 (R02487, EC 1.3.8.6). Catalysed by glutaryl-CoA dehydrogenase: NIK97_02840.
Primary alcohol <=> Aldehyde. Primary alcohol + NAD+ <=> Aldehyde + NADH + H+ (R00623, EC 1.1.1.1). Catalysed by S-(hydroxymethyl)glutathione dehydrogenase / alcohol dehydrogenase: NIK97_10055; alcohol dehydrogenase, propanol-preferring: adhP (NIK97_10385).
Aldehyde <=> Fatty acid. Aldehyde + NAD+ + H2O <=> Fatty acid + NADH + H+ (R00631, EC 1.2.1.3). Catalysed by aldehyde dehydrogenase (NAD+): NIK97_06625, NIK97_20085.
Oxidized rubredoxin => Reduced rubredoxin. 2 Reduced rubredoxin + NAD+ + H+ <=> 2 Oxidized rubredoxin + NADH (R02000, EC 1.18.1.3). Catalysed by 3-phenylpropionate/trans-cinnamate dioxygenase ferredoxin reductase component: NIK97_19700.

[Modules complete in this genome]
beta-Oxidation, acyl-CoA synthesis (M00086)
